1p36 copy number variation syndrome
Organism: Pan troglodytes. WikiPathways WP5345.
This pathway was inferred from Homo sapiens pathway WP5345.gpml (WP5345_r134459) with a 90.0% conversion rate.
Classified as: disease pathway; chromosome 1p36 deletion syndrome; chromosomal duplication syndrome; chromosomal deletion syndrome

1p36 deletion or duplication syndromes are a rare genetic disorders caused by a deletion or duplication of the most distal light band of the short arm of chromosome 1.

How the pathway is wired (the order is not curated; it follows the arrows of the diagram):
1. ORF4F5 -> [Olfactory receptor activity] (PMID 14983052)
2. OR4F29 (LOC129143464) -> [Olfactory receptor activity] (PMID 14983052)
3. OR4F16 (LOC129143464) -> [Olfactory receptor activity] (PMID 14983052)
4. SAMD11 -> PRC1 component together with SAMD7 (PMID 33603070)
5. SAMD11 -| DNA-templated transcription
6. SAMD11 stimulates Transcription by RNA polymerase II
7. NOC2L -> p53/TP53 apoptosis
8. NOC2L -| HDAC p53/TP53 (PMID 16322561)
9. C1QTNF12 -| ([Glucogenesis], [Proinflammatory Gene Expression]) (PMID 21849507, 29452073, 28207876)
10. C1QTNF12 => ([Glucose Import], [Insulin Receptor Signalling Pathway]) (PMID 21849507, 28207876)
11. UBE2J2 is required for [Ubiquitination]
12. SCNN1D => ENaC Subunit of Epithelial Sodium Channel (PMID 14726523)
13. ACAP3 is required for Arf6 GTP-ase
14. Arf6 GTP-ase modifies [Neuron Morphogenesis]
15. PUSL1 -> [tRNA pseudouridine synthesis] (PMID 28082677)
16. INTS11 -> INTS11:INTS9:INTS13:INTS4:INTS10:INTS14 complex (PMID 32697989)
17. INTS11:INTS9:INTS13:INTS4:INTS10:INTS14 complex is required for [mRNA 3'-Processing] (PMID 32697989)
18. TAS1R3 -> [Umami Taste Perception] (PMID 19587085)
19. KLHL17 binds E3 ubiquitin-protein ligase complex:CUL3:BTB:RBX1 complex
20. E3 ubiquitin-protein ligase complex:CUL3:BTB:RBX1 complex cleaves GRIK2 (PMID 19217376)
21. PLEKHN1 -| ELAVL1 (PMID 29180010)
22. ELAVL1 -> Decrease stability of the leptin mRNA (PMID 29180010)
23. PERM1 stimulates [Mitochondrial Biogenesis] (PMID 36419485)
24. [Mitochondrial Biogenesis] -> Increased energy metabolism (PMID 36419485)
25. HES4 -> Transcriptional repressor (PMID 22969013)
26. ISG15 stimulates IFIT1:IFIH1 complex (PMID 33727702)
27. IFIT1:IFIH1 complex -> Activation of innate immunity (PMID 33727702)
28. AGRN -> AGRN:LRP4 complex (PMID 35217789)
29. AGRN:LRP4 complex stimulates MUSK (Via phosphorylation; PMID 35217789)
30. MUSK -> Formation NMJ (PMID 35217789)
31. RNF223 -> unknown function
32. C1H1orf159 -> unknown function
33. TNFRSF18 binds TNFSF18 (PMID 23665105)
34. TNFSF18 stimulates [NFkB activation via TRAF2/NIK] (PMID 23665105)
35. [NFkB activation via TRAF2/NIK] -> Interaction between activated T-lymphocytes & endothelial cells & T-cell receptor mediated apoptosis (PMID 23665105)
36. TNFRSF4 binds TNFSF4 (PMID 35562682)
37. TNFSF4 -> Long-term T-cell imunitry (PMID 35562682)
38. SDF4 -> Regulates calcium-dependant activities in the ER lumen or post-ER compartment (PMID 36578782)
39. UDP-galactose => Beta 1-3-linked galactose (catalysed by B3GALT6; PMID 17212986)
40. C1P [endoplasmic reticulum] => C1P [golgi apparatus] (catalysed by CPTP; PMID 28011644)
41. C1P [golgi apparatus] -| ([IL-1B Synthesis], [NLRP3 Inflammasome]) (PMID 29164996)
42. BTLA binds TNFRSF14 (PMID 23761635)
43. TNFRSF14 stimulates TRAF2 (PMID 9162022, 9153189)
44. TNFRSF14 stimulates TRAF5 (PMID 9162022, 9153189)
45. CD160 binds TNFRSF14 (PMID 23761635, 18193050)
46. CCNL2 -> pre-RNA splicing (PMID 18216018)
47. CDK11A stimulates ([Apoptosis], [Cell cycle], [Cytokinesis]) (PMID 12501247, 12624090)
48. GNB1 -> [PI3K-Akt signaling pathway] (PMID 28650474)
49. CALML6 is linked to Enables calcium ion binding activity, Enzyme regulator activity. Regulation of catalytic activity
50. TMEM52 is linked to Membrane component (PMID 36459505)
51. CFAP74 stimulates Anexome assembly (PMID 33177874)
52. GABRD stimulates Tonic inhibition (PMID 33551813)
53. PRKCZ stimulates [IL-4 signaling pathway]
54. PRKCZ stimulates [IL-1 induced activation of NF-kB]
55. PRKCZ stimulates [Canonical NF-kB pathway]
56. [IL-4 signaling pathway] stimulates Th2 differentiation
57. FAAP20 stimulates [DNA repair pathways] (PMID 36713553)
58. SKI -| SMAD2 (PMID 29892481)
59. MORN1 is linked to Unknown function
60. RER1 stimulates Retention of ER proteins (PMID 29559363)
61. Retention of ER proteins stimulates Gamma-secretase complex assembly (PMID 29559363)
62. PEX10 is linked to Retrotranslocation channel (PEX12:PEX2:PEX10 complex) (PMID 18644345)
63. Retrotranslocation channel (PEX12:PEX2:PEX10 complex) modifies PEX5 (PMID 18644345)
64. AURKAIP1 -> Unknown
65. MRPL20 -> MRPL20 [mitochondria] (PMID NA, 32987154)
66. MRPL20 [mitochondria] -> ([miR-targeted genes], [Mitochondrial translation])
67. ([miR-targeted genes], [Mitochondrial translation]) -> ribosomal large subunit assembly (dashed line)
68. VWA1 -> encodes a component of the extracellular matrix (PMID 33559681)
69. VWA1 -> ([Regulation of IGF transport and uptake by IGF binding proteins], [Post-translational protein phosphorylation])
70. (DLST, COMMD1, MCM2, ATAD3C, PARD6B, ESR1, KRT17, PHKG2, DKK3, TGFB1, TRIM25, MEPCE, HSPA8, METTL14, GDE1) -> zinc ion binding mitochondrial organization nucleotide/ATP binding ATP hydrolysis activity [mitochondria] (PMID NA)
71. FNDC10 -> cell
72. SSU72 -> [RNA polymerase II transcribes snRNA genes]
73. MIB2 -> actin binding zinc and metal ion binding transferase activity (dashed line; PMID 28013292)
74. MIB2 -> ([NOTCH1/2/3 signaling], [Class I MHC mediated antigen processing and presentation])
75. MMP23 -> ECM organization collagen catabolic process pepitdase/hydrolase activtiy zinc and metal ion binding (dashed line; PMID 26345236)
76. MMP23 -> ([Chronic hyperglycemia impairment of neuron function], [Matrix metalloproteinases])
77. CDK11B -> cytokinesis apoptosis (dashed line; PMID 33328586)
78. CDK11B -> [Mitotic G2-G2/M phases]
79. DVL1 -> [WNT-Signalling] (PMID 29559363)
80. MXRA8 -| VTN (PMID 23386276)
81. MXRA8 -| VEGFA (PMID 23386276)
82. VTN -| [PI3K-Akt-mTOR-signaling]
83. VEGFA -| [PI3K-Akt]
84. HES5 -| [Neural crest differentiation] (PMID 11399758)
85. ATAD3B -> zinc ion binding mitochondrial organization nucleotide/ATP binding ATP hydrolysis activity [mitochondria]
86. PIP2 => (IP3, Diacylglycerol) (catalysed by PLCH2; PMID 21474938)
87. DLL1 drives transcription or translation of DLL1 (inhibited by HES5)
88. (SMAD2, SMAD3, SMAD4) -| [TGF-B signaling pathway] (PMID 29892481)
89. (R)-4'-phosphopantetheine => (R)-pantetheine (catalysed by PANK4; PMID 27322068)
90. NAD+ -> NADP+ (catalysed by NADK; PMID 30846598)

Also drawn, without a connecting line: MIR6859-1; MIR1302-2; MIR6859-2; MIR200B; ptr-mir-200a (MIR200A); MIR429; MIR6726; MIR6727; ANKRD65; TMEM88B; SLC35E2B; MIR6808

Members (102): TRAF5, AGRN, TNFSF18, HES5, LRP4, MUSK, DLL1, ELAVL1, PANK4, PEX5, TNFSF4, BTLA, TNFRSF14, IFIT1, IFIH1, CD160, TRAF2, C1H1orf159, NOC2L, PERM1, TNFRSF4, HES4, MIR200A, PLEKHN1, TNFRSF18, KLHL17, MIR200B, SDF4, ISG15, RNF223, LOC129143464, MIR1302-2, SAMD11, SMAD2, SMAD3, PEX12, SMAD4, CDK11, NADK, GNB1, CALML6, CFAP74, TMEM52, GABRD, PLCH2, PEX10, MORN1, RER1, PRKCZ, FAAP20, SKI, PEX2, CUL3, RBX1, GRIK2, DLST, COMMD1, MMP23, MCM2, ANKRD65, ATAD3C, PARD6B, ESR1, KRT17, PHKG2, DKK3, SSU72, TGFB1, ATAD3B, MRPL20, TRIM25, ATAD3A, MEPCE, FNDC10, SLC35E2, TMEM88B, HSPA8, METTL14, MIB2, GDE1, VWA1, INTS11, TAS1R3, PUSL1, SCNN1D, VEGFA, Arf6 GTP-ase, INTS9, VTN, INTS13, CCNL2, DVL1, INTS4, ACAP3, INTS10, CPTP, UBE2J2, INTS14, AURKAIP1, C1QTNF12, MXRA8, B3GALT6

Compounds: (R)-4'-phosphopantetheine, (R)-pantetheine, NADP+, PIP2, IP3, Diacylglycerol, NAD+, Beta 1-3-linked galactose, UDP-galactose, C1P

Linked pathways: Regulation of IGF transport and uptake by IGF binding proteins; Neural crest differentiation; IL-1 induced activation of NF-kB; Mitochondrial Biogenesis; NFkB activation via TRAF2/NIK; miR-targeted genes; Olfactory receptor activity; Apoptosis; Canonical NF-kB pathway; IL-4 signaling pathway; TGF-B signaling pathway; PI3K-Akt signaling pathway; DNA repair pathways; Cell cycle; Cytokinesis; Mitochondrial translation; Chronic hyperglycemia impairment of neuron function; RNA polymerase II transcribes snRNA genes; Mitotic G2-G2/M phases; Post-translational protein phosphorylation; Matrix metalloproteinases; NOTCH1/2/3 signaling; Class I MHC mediated antigen processing and presentation; WNT-Signalling; Glucose Import; IL-1B Synthesis; PI3K-Akt-mTOR-signaling; Glucogenesis; mRNA 3'-Processing; tRNA pseudouridine synthesis; PI3K-Akt; Insulin Receptor Signalling Pathway; Umami Taste Perception; Proinflammatory Gene Expression; Neuron Morphogenesis; Ubiquitination; NLRP3 Inflammasome
Diagram labels: Chromosome 1:0; During Development
Notes on components:
- TNFRSF14: CD270, HVEA, HVEM, LIGHTR, TR2
- NOC2L: NOC2L is an inhibitor of histone acetyltransferase (INHAT)
- PERM1: Regulates energy metabolism via ERPa/PGC-1a
- HES4: HES4 promotes inititiation of early T-cell development via notch signalling
- PLEKHN1: Promote apoptosis via Bax-Bak
- KLHL17: Promotes profileration + migration via the Ras + MAPK pathway
- MIR200B: ncRNA (MiRNA)
- ISG15: Ubiquiting-like protein
- MIR6859-1: RS:Chromosome 1:17,369-17,436
- MIR6859-2: RS:Chromosome 1:187,891-187,958
- OR4F29 (LOC129143464): RS:Chromosome 1:450,740-451,678
- MIR1302-2: Chromosome 1:30,366-30,503
- ORF4F5: Chromosome 1: 65,419-71,585
- MMP23: matrix metallopeptidase 23B. it is part of a duplicated region of chromosome 1p36.3. Proteins of the matrix metalloproteinase (MMP) family are involved in the breakdown of extracellular matrix in normal physiological processes, such as embryonic development, reproduction, and tissue remodeling, as well as in disease processes, such as arthritis and metastasis. "reproduction, proteolysis, ECM organization, collagen catabolic process, pepitdase/hydrolase activtiy, zinc and metal ion binding. Protease. May regulate the surface expression of some potassium channels by retaining them in the endoplasmic reticulum "
- CDK11B: "cyclin dependent kinase 11B. member of the serine/threonine protein kinase family. Members of this kinase family are known to be essential for eukaryotic cell cycle control. These two genes are frequently deleted or altered in neuroblastoma. The protein kinase encoded by this gene can be cleaved by caspases and may play a role in cell apoptosis. Plays multiple roles in cell cycle progression, cytokinesis and apoptosis. Involved in pre-mRNA splicing in a kinase activity-dependent manner." mitotic cell cycle, regulation cell growth and DNA templated transcription, regulation of mRNA processing, nucleotide/RNA/ATP/protein . pathways: G2/M transition, centrosome maturation, cell cycle, recruitment mitotic centrosome binding, kinase/transferase activity
- ANKRD65: ankyrin repeat domain 65, 5 transcripts, Protein Coding gene. Diseases associated with ANKRD65 include Large Intestine Adenocarcinoma and Brachial Plexus Neuritis. An important paralog of this gene is CTTNBP2. protein binding
- ATAD3C: "ATPase family AAA domain containing 3C, Predicted to enable zinc ion binding activity. Diseases associated with ATAD3C include Pontocerebellar Hypoplasia, Type 4 and Pontocerebellar Hypoplasia, Type 3. Gene Ontology (GO) annotations related to this gene include four-way junction helicase activity. An important paralog of this gene is ATAD3A. organization. Located in mitochondrion. lung carcinoma mitochondrial organization, nucleotide/ATP binding, ATP hydrolysis activity
- ATAD3B: ATPase family AAA domain containing 3B mitochondrial organization, nucleotide/ATP binding, ATP hydrolysis activity. pathways: immune system, neutrophil degranulation, innnate immune system
- MRPL20: add the complex of the ribosome
- MRPL20: good for yeast, add in the genes
- ATAD3A: ATPase family AAA domain containing 3A, This gene encodes a ubiquitously expressed mitochondrial membrane protein that contributes to mitochondrial dynamics, nucleoid organization, protein translation, cell growth, and cholesterol metabolism. This gene is a member of the ATPase family AAA-domain containing 3 gene family which, in humans, includes two other paralogs. Naturally occurring mutations in this gene are associated with distinct neurological syndromes including Harel-Yoon syndrome. High-level expression of this gene is associated with poor survival in breast cancer patients. regulation of cell growth, mitochondrial organization, negative regulation of apoptosis, antivial innate immune response, nucleotide/protein/ATP and identical protein binding, ATP hydrolysis activity
- FNDC10: fibronectin type III domain containing 10 in membrane Predicted to be integral component of membrane.
- SLC35E2B: solute carrier family 35 member E2B , . Predicted to be involved in transmembrane transport. Predicted to act upstream of or within blastocyst hatching. Predicted to be integral component of membrane. Predicted to be active in Golgi apparatus. transmembrane transport, antiporter activity
- TMEM88B: transmembrane protein 88B, Diseases associated with TMEM88B include Alexithymia. protein coding
- MRPL20: affiliated with the lncRNA class, appendicular lean mass; is a measurement of skeletal strength of lower limbs and is used as a predictive measure of hip fracture.
- MIB2: MIB E3 ubiquitin protein ligase 2 or skeletrophin. The protein encoded by this gene is an E3 ubiquitin protein ligase that mediates ubiquitination of proteins in the Notch signaling pathway. The encoded protein may be a suppressor of melanoma invasion. "protein encoding, pathways: notch signaling and siganl transduction, protein ubiquitination, regulation of NFkB singaling, actrin binding, zinc and metal ion binding, transferase activity. mediates ubiquitination of Delta receptors, which act as ligands of Notch proteins. Positively regulates the Delta-mediated Notch signaling by ubiquitinating the intracellular domain of Delta, leading to endocytosis of Delta receptors."
- MRPL20: small ribosomal subunit
- VWA1: von Willebrand factor A domain containing 1, A (VWFA) domain superfamily of extracellular matrix proteins and appears to play a role in cartilage structure and function protein coding, enables ECM organization and identical protein binding, behavioral response to pain, protein binding. pathway regulation of insulin growth like factor binding, vital capacity, PTM phosphorylation/ modification, protein metabolism cartilage structure ECM organization identical protein binding
- FNDC10: transmembrane protein 240 inplasma membrane. synaptic membrane as well. this gene encodes a transmembrane-domain containing protein found in the brain and cerebellum. Mutations in this gene result in spinocerebellar ataxia 21. protein encoding
Literature for components:
- NOC2L: PMID 36650543
- TNFRSF4: PMID 31758531
- TNFRSF18: PMID 15944293
- KLHL17: PMID 35978057
- TGFB1: PMID NA
- Arf6 GTP-ase: PMID 28919417
- ENaC Subunit of Epithelial Sodium Channel: PMID 22983350
- [Ubiquitination]: PMID 25083800
References:
- Lo Vasco VR (2011) Role of phosphoinositide-specific phospholipase C eta·2 in isolated and syndromic mental retardation. Eur Neurol. PMID 21474938
- Zhai X et al. (2017) Phosphatidylserine Stimulates Ceramide 1-Phosphate (C1P) Intermembrane Transfer by C1P Transfer Proteins. J Biol Chem. PMID 28011644
- Lu S et al. (2023) Unmasking the biological function and regulatory mechanism of NOC2L: a novel inhibitor of histone acetyltransferase. J Transl Med. PMID 36650543
- Enomoto T et al. (2011) Adipolin/C1qdc2/CTRP12 protein functions as an adipokine that improves glucose metabolism. J Biol Chem. PMID 21849507
- Sargolzaei J et al. (2018) The role of adiponectin and adipolin as anti-inflammatory adipokines in the formation of macrophage foam cells and their association with cardiovascular diseases. Clin Biochem. PMID 29452073
- Pagnamenta AT et al. (2021) An ancestral 10-bp repeat expansion in VWA1 causes recessive hereditary motor neuropathy. Brain. PMID 33559681
- Bai B et al. (2017) Circulating C1q complement/TNF-related protein (CTRP) 1, CTRP9, CTRP12 and CTRP13 concentrations in Type 2 diabetes mellitus: In vivo regulation by glucose. PLoS One. PMID 28207876
- Williams C et al. (2008) Pex10p functions as an E3 ligase for the Ubc4p-dependent ubiquitination of Pex5p. Biochem Biophys Res Commun. PMID 18644345
- Kubo S et al. (2021) Functional analysis of Samd11, a retinal photoreceptor PRC1 component, in establishing rod photoreceptor identity. Sci Rep. PMID 33603070
- Han SW et al. (2013) DICAM inhibits angiogenesis via suppression of AKT and p38 MAP kinase signalling. Cardiovasc Res. PMID 23386276
- Beckedorff F et al. (2020) The Human Integrator Complex Facilitates Transcriptional Elongation by Endonucleolytic Cleavage of Nascent Transcripts. Cell Rep. PMID 32697989
- Wikipedia Contributors. ((2023, February 19)) Mitochondrial ribosome. Wikipedia; Wikimedia Foundation. https://en.wikipedia.org/wiki/Mitochondrial_ribosome. PMID NA
- Šedý JR et al. (2013) CD160 activation by herpesvirus entry mediator augments inflammatory cytokine production and cytolytic function by NKcells. J Immunol. PMID 23761635
- Mishra SK et al. (2018) CPTP: A sphingolipid transfer protein that regulates autophagy and inflammasome activation. Autophagy. PMID 29164996
- Yamamura H et al. (2004) Protons activate the delta-subunit of the epithelial Na+ channel in humans. J Biol Chem. PMID 14726523
- Tecalco-Cruz AC et al. (2018) Transcriptional cofactors Ski and SnoN are major regulators of the TGF-beta/Smad signaling pathway in health and disease. Signal Transduct Target Ther. PMID 29892481
- Patel RY et al. (2007) Fold-recognition and comparative modeling of human beta3GalT I, II, IV, V and VI and beta3GalNAcT I: prediction of residues conferring acceptor substrate specificity. J Mol Graph Model. PMID 17212986
- Cheong A et al. (2020) Expression analysis of mammalian mitochondrial ribosomal protein genes. Gene Expr Patterns. PMID 32987154
- Chishti YZ et al. (2013) Transcriptomic profiling of progesterone in the male fathead minnow (Pimephales promelas) testis. Gen Comp Endocrinol. PMID 23665105
- Khakurel A et al. (2022) GARP dysfunction results in COPI displacement, depletion of Golgi v-SNAREs and calcium homeostasis proteins. Front Cell Dev Biol. PMID 36578782
- Loyer P et al. (2008) Characterization of cyclin L1 and L2 interactions with CDK11 and splicing factors: influence of cyclin L isoforms on splice site selection. J Biol Chem. PMID 18216018
- Alliance of Genome Resources. (2023). Alliancegenome.org. https://www.alliancegenome.org/gene/HGNC:32151#summary . PMID NA
- Sharma M et al. (2018) Dishevelled: A masterful conductor of complex Wnt signals. Cell Signal. PMID 29559363
- Gao Y et al. (2020) HNRNPCL1, PRAMEF1, CFAP74, and DFFB: Common Potential Biomarkers for Sporadic and Suspected Lynch Syndrome Endometrial Cancer. Cancer Manag Res. PMID 33177874
- Liu G et al. (2021) ISG15-dependent activation of the sensor MDA5 is antagonized by the SARS-CoV-2 papain-like protease to evade host innate immunity. Nat Microbiol. PMID 33727702
- Hu D et al. (2003) CDK11 complexes promote pre-mRNA splicing. J Biol Chem. PMID 12501247
- Ohtsuka T et al. (2001) Roles of the basic helix-loop-helix genes Hes1 and Hes5 in expansion of neural stem cells of the developing brain. J Biol Chem. PMID 11399758
- Liu Z et al. (2022) Upregulation of KLHL17 promotes the proliferation and migration of non-small cell lung cancer by activating the Ras/MAPK signaling pathway. Lab Invest. PMID 35978057
- Piccolo P et al. (2017) MIB2 variants altering NOTCH signalling result in left ventricle hypertrabeculation/non-compaction and are associated with Menetrier-like gastropathy. Hum Mol Genet. PMID 28013292
- Hsu H et al. (1997) ATAR, a novel tumor necrosis factor receptor family member, signals through TRAF2 and TRAF5. J Biol Chem. PMID 9153189
- Maeda A et al. (2018) Role of N-myristoylation in stability and subcellular localization of the CLPABP protein. Biochem Biophys Res Commun. PMID 29180010
- Huang L et al. (2016) A family of metal-dependent phosphatases implicated in metabolite damage-control. Nat Chem Biol. PMID 27322068
- Ji HL et al. (2012) Delta-ENaC: a novel divergent amiloride-inhibitable sodium channel. Am J Physiol Lung Cell Mol Physiol. PMID 22983350
- Ji HL et al. (2012) ENaC: a novel divergent amiloride-inhibitable sodium channel. Am J Physiol Lung Cell Mol Physiol. PMID 22983350
- Gene group | HUGO Gene Nomenclature Committee. (2023). Genenames.org. https://www.genenames.org/data/genegroup/#!/group/413 . PMID NA
- Zimmermannova O et al. (2017) An activating mutation of GNB1 is associated with resistance to tyrosine kinase inhibitors in ETV6-ABL1-positive leukemia. Oncogene. PMID 28650474
- Miura Y et al. (2017) ACAP3, the GTPase-activating protein specific to the small GTPase Arf6, regulates neuronal migration in the developing cerebral cortex. Biochem Biophys Res Commun. PMID 28919417
- Liu S et al. (2022) LOF variants identifying candidate genes of laterality defects patients with congenital heart disease. PLoS Genet. PMID 36459505
- . PMID 28082677
- Hoxhaj G et al. (2019) Direct stimulation of NADP(+) synthesis through Akt-mediated phosphorylation of NAD kinase. Science. PMID 30846598
- Zaganelli S et al. (2017) The Pseudouridine Synthase RPUSD4 Is an Essential Component of Mitochondrial RNA Granules. J Biol Chem. PMID 28082677
- Cai G et al. (2008) CD160 inhibits activation of human CD4+ T cells through interaction with herpesvirus entry mediator. Nat Immunol. PMID 18193050
- Guo JC et al. (2021) Involvement of CDK11B-mediated SPDEF ubiquitination and SPDEF-mediated microRNA-448 activation in the oncogenicity and self-renewal of hepatocellular carcinoma stem cells. Cancer Gene Ther. PMID 33328586
- Lin YL et al. (2022) CRABP1-CaMKII-Agrn regulates the maintenance of neuromuscular junction in spinal motor neuron. Cell Death Differ. PMID 35217789
- Pathway Commons. (2023). Pathwaycommons.org. https://apps.pathwaycommons.org/interactions/?source=ATAD3C . PMID NA
- Oka SI et al. (2022) PERM1 regulates energy metabolism in the heart via ERRalphaPGC-1alpha axis. Front Cardiovasc Med. PMID 36419485
- Jordan VK et al. (2015) 1p36 deletion syndrome: an update. Appl Clin Genet. PMID 26345236
- Hublitz P et al. (2005) NIR is a novel INHAT repressor that modulates the transcriptional activity of p53. Genes Dev. PMID 16322561
- Malnic B et al. (2004) The human olfactory receptor gene family. Proc Natl Acad Sci U S A. PMID 14983052
- Chen QY et al. (2009) Perceptual variation in umami taste and polymorphisms in TAS1R taste receptor genes. Am J Clin Nutr. PMID 19587085
- El Yakoubi W et al. (2012) Hes4 controls proliferative properties of neural stem cells during retinal ontogenesis. Stem Cells. PMID 22969013
- Marsters SA et al. (1997) Herpesvirus entry mediator, a member of the tumor necrosis factor receptor (TNFR) family, interacts with members of the TNFR-associated factor family and activates the transcription factors NF-kappaB and AP-1. J Biol Chem. PMID 9162022
- Chen S et al. (2003) The C-terminal kinase domain of the p34cdc2-related PITSLRE protein kinase (p110C) associates with p21-activated kinase 1 and inhibits its activity during anoikis. J Biol Chem. PMID 12624090
- Lam SY et al. (2014) The human ubiquitin conjugating enzyme UBE2J2 (Ubc6) is a substrate for proteasomal degradation. Biochem Biophys Res Commun. PMID 25083800
- Zhang W et al. (2009) A transmembrane accessory subunit that modulates kainate-type glutamate receptors. Neuron. PMID 19217376
- Chang Y et al. (2022) Construction of a DNA damage repair gene signature for predicting prognosis and immune response in breast cancer. Front Oncol. PMID 36713553
- Esparza EM et al. (2005) Glucocorticoid-induced TNF receptor, a costimulatory receptor on naive and activated T cells, uses TNF receptor-associated factor 2 in a novel fashion as an inhibitor of NF-kappa B activation. J Immunol. PMID 15944293
- So T et al. (2019) The TNF-TNFR Family of Co-signal Molecules. Adv Exp Med Biol. PMID 31758531
- Hong Q et al. (2020) Role of GABRD Gene Methylation in the Nucleus Accumbens in Heroin-Seeking Behavior in Rats. Front Pharmacol. PMID 33551813
- Ma H et al. (2022) Identification and validation of TNFRSF4 as a high-profile biomarker for prognosis and immunomodulation in endometrial carcinoma. BMC Cancer. PMID 35562682